Streptomycin biosynthesis in Coprinopsis cinerea (strain Okayama-7 / 130 / ATCC MYA-4618 / FGSC 9003)
Subsystem of Path2Models BMID000000141739, a genome-scale metabolic model of Coprinopsis cinerea (strain Okayama-7 / 130 / ATCC MYA-4618 / FGSC 9003). It holds 4 reactions and 6 genes.
The model assigns no subsystems; reactions are grouped by the KEGG pathway of their KEGG reaction, so a group may be only a fragment of its pathway. Arrows are two-way because the pipeline did not curate directions.

reaction | equation | compartment | EC | gene rule | PMID
MNXR60386_i: 1D-myo-inositol-3-phosphate lyase (isomerizing) | beta-D-glucose 6-phosphate(2-) ⇌ 1D-myo-inositol 3-phosphate(2-) | intracellular | 5.5.1.4 | CC1G_06001 | -
MNXR3546_i: 1D-myo-Inositol 3-phosphate phosphohydrolase | H2O + 1D-myo-inositol 3-phosphate(2-) ⇌ myo-inositol + phosphate | intracellular | 3.1.3.25 | CC1G_00620 | -
MNXR2720_i: ATP:D-glucose 6-phosphotransferase | H(+) + beta-D-glucose 6-phosphate(2-) + ADP ⇌ ATP + D-glucopyranose | intracellular | 2.7.1.1, 2.7.1.2 | CC1G_00460 or CC1G_11986 | -
MNXR53829_i: alpha-D-Glucose 1-phosphate 1,6-phosphomutase | beta-D-glucose 6-phosphate(2-) ⇌ alpha-D-glucose 1-phosphate(2-) | intracellular | 5.4.2.2, 5.4.2.5 | CC1G_00866 or CC1G_05188 | -